Cell cycle organisation > cytokinesis > phragmoplast microtubule organization > Kinesin-12-regulating protein kinase (TIO)
Triticum dicoccoides, MapMan bin assignment (PLAZA 5.0)

Identifier: 13.4.3.2
Parent bin: Cell cycle organisation > cytokinesis > phragmoplast microtubule organization

Genes assigned to this bin (2):
- LOC119353183 (serine/threonine-protein kinase TIO-like)
- LOC119362299 (serine/threonine-protein kinase TIO-like)
